Streptomycin biosynthesis - Aquabacterium sp. J223
KEGG pathway aqj00521
Organism: Aquabacterium sp. J223 (Prokaryotes > Bacteria > Betaproteobacteria > Aquabacterium)
The steps and any description are KEGG's general ones. This genome's genes are matched to them by orthology.
Only part of this genome's gene assignments is listed here.
Class: Metabolism > Biosynthesis of other secondary metabolites

[Reactions]
* dTDP-glucose => dTDP-4-oxo-6-deoxy-D-glucose. dTDP-glucose <=> dTDP-4-oxo-6-deoxy-D-glucose + H2O (R06513, EC 4.2.1.46). Catalysed by dTDP-glucose 4,6-dehydratase: rfbB (LRS07_06245).
